Downstream signaling of activated FGFR1

Organism: Canis familiaris
Source: Reactome R-CFA-5654687

Inferred computationally, by protein orthology, from the curated human pathway; names of forms and residue numbers follow that pathway's proteins.

References, PMID: 8752212, 10377388, 15863038, 15863030

Part of: Signaling by FGFR1
Sub-pathways:
- PI-3K cascade:FGFR1
- SHC-mediated cascade:FGFR1
- FRS-mediated FGFR1 signaling
- Phospholipase C-mediated cascade: FGFR1

Steps:

Step 1. Activated FGFR1 binds FLRT1,2,3
Equation: Activated FGFR1 + FLRT1,2,3 → Activated FGFR1:FLRT
Compartment: plasma membrane
Where:
  Activated FGFR1 = any of Activated FGFR1b homodimer, Activated FGFR1c homodimer, Activated FGFR1c bound to FGF23:Klotho
  Activated FGFR1b homodimer = complex of p-8Y-FGFR1b dimer, HS, 2 FGFR1b-binding FGFs
  p-8Y-FGFR1b dimer = complex of 2 p-8Y-FGFR1b (FGFR1)
  p-8Y-FGFR1b (FGFR1): with O4'-phospho-L-tyrosine at 463, O4'-phospho-L-tyrosine at 583, O4'-phospho-L-tyrosine at 585, O4'-phospho-L-tyrosine at 653, O4'-phospho-L-tyrosine at 654, O4'-phospho-L-tyrosine at 730, O4'-phospho-L-tyrosine at 766, O4'-phospho-L-tyrosine at 776
  HS = heparan sulfate
  FGFR1b-binding FGFs = any of FGF1, FGF2(143-288) homologue A0A8I3NHF3, FGF3, FGF10, FGF22
  Activated FGFR1c homodimer = complex of 2 FGFR1c-binding FGFs, HS, 2 p-8Y-FGFR1c (FGFR1)
  FGFR1c-binding FGFs = any of FGF1, FGF2(143-288) homologue A0A8I3NHF3, FGF4, FGF5-1, FGF6, FGF8-1, FGF9, FGF17-1, FGF20, GalNAc-T178-FGF23(25-251)
  GalNAc-T178-FGF23(25-251): with O-(N-acetylamino)galactosyl-L-threonine at 178
  p-8Y-FGFR1c (FGFR1): with O4'-phospho-L-tyrosine at 463, O4'-phospho-L-tyrosine at 583, O4'-phospho-L-tyrosine at 585, O4'-phospho-L-tyrosine at 653, O4'-phospho-L-tyrosine at 654, O4'-phospho-L-tyrosine at 730, O4'-phospho-L-tyrosine at 766, O4'-phospho-L-tyrosine at 776
  Activated FGFR1c bound to FGF23:Klotho = complex of 2 Klotho bound to FGF23, HS, 2 p-8Y-FGFR1c (FGFR1)
  Klotho bound to FGF23 = complex of Klotho homodimer, FGF23(25-251)
  Klotho homodimer = complex of 2 Klotho
  Klotho = any of Membrane-bound Klotho homodimer, Secreted Klotho homodimer
  Membrane-bound Klotho homodimer = complex of 2 KL-1
  Secreted Klotho homodimer = complex of 2 KL-2
  FLRT1,2,3 = any of FLRT1, FLRT2, FLRT3
  Activated FGFR1:FLRT = complex of Activated FGFR1, FLRT1,2,3
References, PMID: 20421966, 14688794, 16872596
Follows, from another pathway: Autocatalytic phosphorylation of FGFR1b (in FGFR1b ligand binding and activation); Autocatalytic phosphorylation of FGFR1c (in FGFR1c ligand binding and activation); Autocatalytic phosphorylation of Klotho-bound FGFR1c (in FGFR1c and Klotho ligand binding and activation)

Members (sub-pathways included) (31): A0A8I3NHF3, FGF1, FGF10, FGF17, FGF20, FGF22, FGF23, FGF3, FGF4, FGF5, FGF6, FGF8, FGF9, FGFR1, FLRT1, FLRT2, FLRT3, FRS2, FRS3, GAB1, GRB2, HRAS, KL, KRAS, NRAS, PIK3CA, PIK3R1, PLCG1, PTPN11, SHC1, SOS1